7-cyano-7-deazaguanine biosynthesis in Alloacidobacterium dinghuense

Class: Purine metabolism. Proteins placed by automatic annotation (unreviewed entries).

Member: 6-carboxytetrahydropterin synthase (EC 4.1.2.50). Genes: queD (H7849_04465, A0A7G8BL07), H7849_05360 (A0A7G8BLG3), H7849_05365 (A0A7G8BLG4)
  7,8-dihydroneopterin 3'-triphosphate + H2O = 6-carboxy-5,6,7,8-tetrahydropterin + triphosphate + acetaldehyde + 2 H(+) [RHEA:27966]
Member: 7-carboxy-7-deazaguanine synthase (EC 4.3.99.3). Genes: queE (H7849_04470, A0A7G8BL08)
  6-carboxy-5,6,7,8-tetrahydropterin + H(+) = 7-carboxy-7-carbaguanine + NH4(+) [RHEA:27974]
Member: 7-cyano-7-deazaguanine synthase (EC 6.3.4.20). Genes: queC (H7849_05250, A0A7G8BLE8)
  7-carboxy-7-carbaguanine + NH4(+) + 2 ATP = 7-cyano-7-carbaguanine + 2 AMP + 2 diphosphate + 2 H(+) [RHEA:27982]
